# D-Amino acid metabolism - Vidua chalybeata (village indigobird)
KEGG pathway vcha00470
Organism: Vidua chalybeata (village indigobird) (Eukaryotes > Animals > Birds > Passeriformes)
The steps and any description are KEGG's general ones. This genome's genes are matched to them by orthology.
Only part of this genome's gene assignments is listed here.
Class: Metabolism > Metabolism of other amino acids

Reactions:
  cis-4-Hydroxy-D-proline => 1-Pyrroline-4-hydroxy-2-carboxylate. cis-4-Hydroxy-D-proline + Oxygen <=> 1-Pyrroline-4-hydroxy-2-carboxylate + Hydrogen peroxide (R04221, EC 1.4.3.3). Catalysed by D-amino-acid oxidase: DAO (128796973).
  D-Ornithine => 5-Amino-2-oxopentanoic acid. D-Ornithine + H2O + Oxygen <=> 5-Amino-2-oxopentanoic acid + Ammonia + Hydrogen peroxide (R02457, EC 1.4.3.3). Catalysed by D-amino-acid oxidase: DAO.
  D-Arginine => 5-Guanidino-2-oxopentanoate. D-Arginine + H2O + Oxygen <=> 5-Guanidino-2-oxopentanoate + Ammonia + Hydrogen peroxide (R02923, EC 1.4.3.3). Catalysed by D-amino-acid oxidase: DAO.
  D-Aspartate => Oxaloacetate. D-Aspartate + H2O + Oxygen <=> Oxaloacetate + Ammonia + Hydrogen peroxide (R00359, EC 1.4.3.1). Catalysed by D-aspartate oxidase: DDO (128786397).
  D-Glutamine => D-Glutamate. D-Glutamine + H2O <=> D-Glutamate + Ammonia (R01579, EC 3.5.1.2). Catalysed by glutaminase: GLS (128790844).
  D-Glutamate => 5-Oxo-D-proline. D-Glutamate <=> 5-Oxo-D-proline + H2O (R01583, EC 4.2.1.48). Catalysed by D-glutamate cyclase: DGLUCY (128789225).
  L-Serine <=> D-Serine (R00589, EC 5.1.1.18). Catalysed by serine racemase: SRR (128797906).
  D-Proline => 1-Pyrroline-2-carboxylate. D-Proline + Oxygen <=> 1-Pyrroline-2-carboxylate + Hydrogen peroxide (R02894, EC 1.4.3.3). Catalysed by D-amino-acid oxidase: DAO.
